Pathway: Glycolysis / Gluconeogenesis - Nocardia huaxiensis
KEGG pathway nhu00010
Organism: Nocardia huaxiensis (Prokaryotes > Bacteria > Actinomycetota > Nocardia)
Derived from the reference map by orthology, which does not show that the pathway is active here.
Class: Metabolism > Carbohydrate metabolism

[Glycolysis (Embden-Meyerhof pathway), glucose => pyruvate (module M00001, complete in this genome)]
(1) alpha-D-Glucose => alpha-D-Glucose 6-phosphate. ATP + alpha-D-Glucose <=> ADP + alpha-D-Glucose 6-phosphate (R01786, EC 2.7.1.2). Catalysed by glucokinase: H0264_07930, H0264_08250, H0264_16380. Alternatively: Polyphosphate + alpha-D-Glucose <=> Polyphosphate + alpha-D-Glucose 6-phosphate (R02189, EC 2.7.1.63). Catalysed by polyphosphate glucokinase: H0264_29510.
(2) alpha-D-Glucose 6-phosphate <=> D-Fructose 6-phosphate (R13199, EC 5.3.1.9). Catalysed by glucose-6-phosphate isomerase: pgi (H0264_09600).
(3) D-Fructose 6-phosphate => D-Fructose 1,6-bisphosphate. ATP + D-Fructose 6-phosphate <=> ADP + D-Fructose 1,6-bisphosphate (R00756, EC 2.7.1.11). Catalysed by 6-phosphofructokinase 2: H0264_24865; ATP-dependent phosphofructokinase / diphosphate-dependent phosphofructokinase: H0264_33315.
(4) D-Fructose 1,6-bisphosphate <=> Glycerone phosphate + D-Glyceraldehyde 3-phosphate (R01068, EC 4.1.2.13). Catalysed by fructose-bisphosphate aldolase, class II: H0264_07945, fbaA (H0264_37785).
(5) Glycerone phosphate <=> D-Glyceraldehyde 3-phosphate. D-Glyceraldehyde 3-phosphate <=> Glycerone phosphate (R01015, EC 5.3.1.1). Catalysed by triosephosphate isomerase (TIM): H0264_27375.
(6) D-Glyceraldehyde 3-phosphate <=> 3-Phospho-D-glyceroyl phosphate. D-Glyceraldehyde 3-phosphate + Orthophosphate + NAD+ <=> 3-Phospho-D-glyceroyl phosphate + NADH + H+ (R01061, EC 1.2.1.12). Catalysed by glyceraldehyde 3-phosphate dehydrogenase (phosphorylating): H0264_15210, gap (H0264_27385).
(7) 3-Phospho-D-glyceroyl phosphate <=> 3-Phospho-D-glycerate. ATP + 3-Phospho-D-glycerate <=> ADP + 3-Phospho-D-glyceroyl phosphate (R01512, EC 2.7.2.3). Catalysed by phosphoglycerate kinase: H0264_27380.
(8) 3-Phospho-D-glycerate <=> 2-Phospho-D-glycerate. 2-Phospho-D-glycerate <=> 3-Phospho-D-glycerate (R01518, EC 5.4.2.11). Catalysed by 2,3-bisphosphoglycerate-dependent phosphoglycerate mutase: H0264_08255.
(9) 2-Phospho-D-glycerate <=> Phosphoenolpyruvate. 2-Phospho-D-glycerate <=> Phosphoenolpyruvate + H2O (R00658, EC 4.2.1.11). Catalysed by enolase 1/2/3: eno (H0264_10370).
(10) Phosphoenolpyruvate => Pyruvate. ATP + Pyruvate <=> ADP + Phosphoenolpyruvate (R00200, EC 2.7.1.40). Catalysed by pyruvate kinase: pyk (H0264_17255).

[Gluconeogenesis, oxaloacetate => fructose-6P (module M00003, complete in this genome)]
(1) Oxaloacetate => Phosphoenolpyruvate. GTP + Oxaloacetate <=> GDP + Phosphoenolpyruvate + CO2 (R00431, EC 4.1.1.32). Catalysed by phosphoenolpyruvate carboxykinase (GTP): H0264_00250, H0264_22165, H0264_22475. Alternatively: ITP + Oxaloacetate <=> IDP + Phosphoenolpyruvate + CO2 (R00726, EC 4.1.1.32). Catalysed by phosphoenolpyruvate carboxykinase (GTP): H0264_00250, H0264_22165, H0264_22475.
(2) Phosphoenolpyruvate <=> 2-Phospho-D-glycerate. Reaction R00658 (eno), as in step 9 of module M00001.
(3) 2-Phospho-D-glycerate <=> 3-Phospho-D-glycerate. Reaction R01518 (H0264_08255), as in step 8 of module M00001.
(4) 3-Phospho-D-glycerate <=> 3-Phospho-D-glyceroyl phosphate. Reaction R01512 (H0264_27380), as in step 7 of module M00001.
(5) 3-Phospho-D-glyceroyl phosphate <=> D-Glyceraldehyde 3-phosphate. Reaction R01061 (H0264_15210, gap), as in step 6 of module M00001.
(6) D-Glyceraldehyde 3-phosphate <=> Glycerone phosphate. Reaction R01015 (H0264_27375), as in step 5 of module M00001.
(7) Glycerone phosphate + D-Glyceraldehyde 3-phosphate <=> D-Fructose 1,6-bisphosphate. Reaction R01068 (H0264_07945, fbaA), as in step 4 of module M00001.
(8) D-Fructose 1,6-bisphosphate => D-Fructose 6-phosphate. D-Fructose 1,6-bisphosphate + H2O <=> D-Fructose 6-phosphate + Orthophosphate (R00762, EC 3.1.3.11). Catalysed by fructose-1,6-bisphosphatase II: glpX (H0264_11145); fructose-1,6-bisphosphatase I: H0264_21620.

[Pyruvate oxidation, pyruvate => acetyl-CoA (module M00307, complete in this genome)]
(1) Pyruvate + Thiamin diphosphate => 2-(alpha-Hydroxyethyl)thiamine diphosphate. Pyruvate + Thiamin diphosphate <=> 2-(alpha-Hydroxyethyl)thiamine diphosphate + CO2 (R00014, EC 1.2.4.1). Catalysed by pyruvate dehydrogenase E1 component subunit alpha: pdhA (H0264_25045); pyruvate dehydrogenase E1 component subunit beta: H0264_25040; pyruvate dehydrogenase E1 component: aceE (H0264_15085).
(2) 2-(alpha-Hydroxyethyl)thiamine diphosphate + Enzyme N6-(lipoyl)lysine <=> [Dihydrolipoyllysine-residue acetyltransferase] S-acetyldihydrolipoyllysine + Thiamin diphosphate (R03270, EC 1.2.4.1). Catalysed by pyruvate dehydrogenase E1 component subunit alpha: pdhA; pyruvate dehydrogenase E1 component subunit beta: H0264_25040; pyruvate dehydrogenase E1 component: aceE.
(3) [Dihydrolipoyllysine-residue acetyltransferase] S-acetyldihydrolipoyllysine <=> Acetyl-CoA + Enzyme N6-(dihydrolipoyl)lysine. Acetyl-CoA + Enzyme N6-(dihydrolipoyl)lysine <=> CoA + [Dihydrolipoyllysine-residue acetyltransferase] S-acetyldihydrolipoyllysine (R02569, EC 2.3.1.12). Catalysed by pyruvate dehydrogenase E2 component (dihydrolipoyllysine-residue acetyltransferase): sucB (H0264_15670), H0264_25035.
- Alternative to steps 1-3: Pyruvate => Acetyl-CoA. Pyruvate + CoA + NAD+ <=> Acetyl-CoA + CO2 + NADH + H+ (R00209, EC 1.2.1.104). Catalysed by pyruvate dehydrogenase E1 component subunit alpha: pdhA; pyruvate dehydrogenase E1 component subunit beta: H0264_25040; pyruvate dehydrogenase E1 component: aceE; dihydrolipoyl dehydrogenase: lpdA (H0264_07745); pyruvate dehydrogenase E2 component (dihydrolipoyllysine-residue acetyltransferase): sucB, H0264_25035. Alternatively: 2 Reduced ferredoxin + Acetyl-CoA + CO2 + 2 H+ <=> 2 Oxidized ferredoxin + Pyruvate + CoA (R01196, EC 1.2.7.11). Catalysed by 2-oxoglutarate/2-oxoacid ferredoxin oxidoreductase subunit alpha: H0264_27880; 2-oxoglutarate/2-oxoacid ferredoxin oxidoreductase subunit beta: H0264_27875.
(4) Enzyme N6-(dihydrolipoyl)lysine <=> Enzyme N6-(lipoyl)lysine. Enzyme N6-(dihydrolipoyl)lysine + NAD+ <=> Enzyme N6-(lipoyl)lysine + NADH + H+ (R07618, EC 1.8.1.4). Catalysed by dihydrolipoyl dehydrogenase: lpdA.

[Further reactions]
- beta-D-Glucose => beta-D-Glucose 6-phosphate. ATP + beta-D-Glucose <=> ADP + beta-D-Glucose 6-phosphate (R01600, EC 2.7.1.2). Catalysed by glucokinase: H0264_07930, H0264_08250, H0264_16380.
- beta-D-Glucose => beta-D-Glucose 6-phosphate. Polyphosphate + beta-D-Glucose <=> Polyphosphate + beta-D-Glucose 6-phosphate (R02187, EC 2.7.1.63). Catalysed by polyphosphate glucokinase: H0264_29510.
- alpha-D-Glucose 6-phosphate <=> beta-D-Glucose 6-phosphate (R02739, EC 5.3.1.9). Catalysed by glucose-6-phosphate isomerase: pgi.
- alpha-D-Glucose 6-phosphate <=> beta-D-Fructose 6-phosphate (R02740, EC 5.3.1.9). Catalysed by glucose-6-phosphate isomerase: pgi.
- D-Fructose 6-phosphate <=> D-Fructose 1,6-bisphosphate. Diphosphate + D-Fructose 6-phosphate <=> Orthophosphate + D-Fructose 1,6-bisphosphate (R00764, EC 2.7.1.90). Catalysed by ATP-dependent phosphofructokinase / diphosphate-dependent phosphofructokinase: H0264_33315.
- Pyruvate <=> Phosphoenolpyruvate. ATP + Pyruvate + H2O <=> AMP + Phosphoenolpyruvate + Orthophosphate (R00199, EC 2.7.9.2). Catalysed by pyruvate, water dikinase: H0264_14670, H0264_21730, ppsA (H0264_25080).
- Pyruvate <=> Phosphoenolpyruvate. ATP + Pyruvate + Orthophosphate <=> AMP + Phosphoenolpyruvate + Diphosphate (R00206, EC 2.7.9.1). Catalysed by pyruvate, orthophosphate dikinase: H0264_34425.
- Acetate => Acetyl-CoA. ATP + Acetate + CoA <=> AMP + Diphosphate + Acetyl-CoA (R00235, EC 6.2.1.1). Catalysed by acetyl-CoA synthetase: acs (H0264_03140), H0264_13565, acsA (H0264_25050), acs (H0264_30115).
- Acetaldehyde <=> Acetate. Acetaldehyde + NAD+ + H2O <=> Acetate + NADH + H+ (R00710, EC 1.2.1.3). Catalysed by aldehyde dehydrogenase (NAD+): H0264_00240, H0264_02950.
- Acetaldehyde <=> Acetate. Acetaldehyde + NADP+ + H2O <=> Acetate + NADPH + H+ (R00711, EC 1.2.1.-). Catalysed by aldehyde dehydrogenase: H0264_09900, H0264_22885.
- Ethanol <=> Acetaldehyde. Ethanol + NADP+ <=> Acetaldehyde + NADPH + H+ (R00746, EC 1.1.1.2). Catalysed by alcohol dehydrogenase (NADP+): H0264_08080.
- Ethanol <=> Acetaldehyde. Ethanol + NAD+ <=> Acetaldehyde + NADH + H+ (R00754, EC 1.1.1.1). Catalysed by S-(hydroxymethyl)glutathione dehydrogenase / alcohol dehydrogenase: H0264_26285; alcohol dehydrogenase, propanol-preferring: H0264_10655, H0264_24965.
- D-Glucose 1-phosphate <=> alpha-D-Glucose 6-phosphate (R00959, EC 5.4.2.2). Catalysed by phosphoglucomutase: H0264_13345.
- D-Glucose => alpha-D-Glucose 6-phosphate. Protein N(pi)-phospho-L-histidine + D-Glucose <=> Protein histidine + alpha-D-Glucose 6-phosphate (R02738, EC 2.7.1.199). Catalysed by sugar PTS system EIIA component: H0264_27045.
- Salicin => Salicin 6-phosphate. Protein N(pi)-phospho-L-histidine + Salicin <=> Protein histidine + Salicin 6-phosphate (R04394, EC 2.7.1.-). Catalysed by sugar PTS system EIIA component: H0264_27045.
- Arbutin => Arbutin 6-phosphate. Protein N(pi)-phospho-L-histidine + Arbutin <=> Protein histidine + Arbutin 6-phosphate (R05132, EC 2.7.1.-). Catalysed by sugar PTS system EIIA component: H0264_27045.

[Modules complete in this genome]
- Glycolysis, core module involving three-carbon compounds (M00002)
- Gluconeogenesis, oxaloacetate => fructose-6P (M00003)
- Glycolysis (Embden-Meyerhof pathway), glucose => pyruvate (M00001)
- Pyruvate oxidation, pyruvate => acetyl-CoA (M00307)
